One subsystem of KBase model GCF_000230735.2, a genome-scale metabolic model of Natrinema pellirubrum DSM 15624: 5 reactions and 13 genes.
The model file names no subsystems; reactions are grouped by the subsystem or pathway that their identifiers have in BiGG, VMH, KEGG or MetaCyc, so a group may be only a fragment of its pathway.

1. 3-Oxopropanoate:NAD+ oxidoreductase (decarboxylating, CoA-acetylating), EC 1.2.1.18, 1.2.1.27
   NAD + CoA + 3-Oxopropanoate ⇌ NADH + CO2 + Acetyl-CoA  (cytosol)
   Genes: NATPE_RS08785

2. 3-Hydroxypropionyl-CoA hydro-lyase, EC 4.2.1.116, 4.2.1.17
   3-Hydroxypropanoyl-CoA ⇌ H2O + Acrylyl-CoA  (cytosol)
   Genes: NATPE_RS05950 and NATPE_RS11610 and NATPE_RS08975 and NATPE_RS16725 and NATPE_RS11050 and NATPE_RS12290 and NATPE_RS16540

3. L-aspartate 1-carboxy-lyase (beta-alanine-forming), EC 4.1.1.11, 4.1.1.15
   L-Aspartate + H+ → CO2 + beta-Alanine  (cytosol)

4. 3-aminopropanal:NAD+ oxidoreductase, EC 1.2.1.-, 1.2.1.19, 1.2.1.3
   NADH + 2 H+ + beta-Alanine ⇌ H2O + NAD + 3-Aminopropanal  (cytosol)
   Genes: NATPE_RS17930 and NATPE_RS11710 and NATPE_RS16990 and NATPE_RS07540 and NATPE_RS17145

5. (R)-Pantoate:beta-alanine ligase (AMP-forming), EC 6.3.2.1
   ATP + beta-Alanine + Pantoate → PPi + AMP + 2 H+ + PAN  (cytosol)

Subsystem: beta-Alanine metabolism